# Taurine and hypotaurine metabolism - Companilactobacillus ginsenosidimutans
KEGG pathway lgn00430
Organism: Companilactobacillus ginsenosidimutans (Prokaryotes > Bacteria > Bacilli > Companilactobacillus)
Projected from a reference pathway through KEGG orthologs, so not all of it need apply to this organism.
Class: Metabolism > Metabolism of other amino acids

Phosphate acetyltransferase-acetate kinase pathway, acetyl-CoA => acetate (module M00579, complete in this genome)
(1) Acetyl-CoA <=> Acetyl phosphate. Acetyl-CoA + Orthophosphate <=> CoA + Acetyl phosphate (R00230, EC 2.3.1.8). Catalysed by phosphate acetyltransferase: eutD (ABM34_12390).
(2) Acetyl phosphate <=> Acetate. ATP + Acetate <=> ADP + Acetyl phosphate (R00315, EC 2.7.2.1). Catalysed by acetate kinase: ABM34_00625, ABM34_12495, ABM34_09370.

Further reactions
L-Alanine <=> Pyruvate. L-Alanine + NAD+ + H2O <=> Pyruvate + Ammonia + NADH + H+ (R00396, EC 1.4.1.1). Catalysed by alanine dehydrogenase: ABM34_10665.

Modules complete in this genome
Phosphate acetyltransferase-acetate kinase pathway, acetyl-CoA => acetate (M00579)
